L-proline biosynthesis in Thermus thermophilus HB8

Class: Amino-acid biosynthesis. Proteins placed by automatic annotation (unreviewed entries).

Sub-pathway: L-proline from L-glutamate 5-semialdehyde
Step 1 of 1: pyrroline-5-carboxylate reductase (EC 1.5.1.2). Genes: proC (TTHA0852, Q5SK00)
  L-proline + NADP(+) = (S)-1-pyrroline-5-carboxylate + NADPH + 2 H(+) [RHEA:14109]
  L-proline + NAD(+) = (S)-1-pyrroline-5-carboxylate + NADH + 2 H(+) [RHEA:14105]
